Quorum sensing - Peribacillus frigoritolerans
KEGG pathway pfri02024
Organism: Peribacillus frigoritolerans (Prokaryotes > Bacteria > Bacilli > Peribacillus)
The steps and any description are KEGG's general ones. This genome's genes are matched to them by orthology.
Class: Cellular Processes > Cellular community - prokaryotes

Interactions and regulation (reference wiring, genes placed by orthology):
- L8956_23600 [luxS] is linked to R-THMF (relation type not given).
- L8956_25750 [spo0F] activates spo0A by phosphorylation.
- L8956_18155 [spo0B] activates spo0A by phosphorylation.

Genes:
- L8956_23600: S-ribosylhomocysteine lyase [K07173; EC 4.4.1.21]
- hfq (L8956_08850): RNA chaperone Hfq [K03666]
- trpE (L8956_07635): anthranilate synthase component I [K01657; EC 4.1.3.27]
- L8956_07640: aminodeoxychorismate/anthranilate synthase component II [K01658; EC 4.1.3.27]
- L8956_20905: PhzF family phenazine biosynthesis protein [K06998; EC 5.3.3.17]
- L8956_09455: extracellular solute-binding protein [K02055]
- L8956_12660: ABC transporter substrate-binding protein [K02055]
- L8956_21335: ABC transporter substrate-binding protein [K02055]
- L8956_09470: ABC transporter permease subunit [K02053]
- L8956_12645: ABC transporter permease [K02053]
- L8956_21320: ABC transporter permease [K02053]
- L8956_09465: ABC transporter permease [K02054]
- L8956_12650: ABC transporter permease [K02054]
- L8956_21325: ABC transporter permease [K02054]
- L8956_09475: ABC transporter ATP-binding protein [K02052]
- L8956_12655: ABC transporter ATP-binding protein [K02052]
- L8956_21315: ABC transporter ATP-binding protein [K02052]
- L8956_11630: ABC transporter substrate-binding protein [K01999]
- L8956_17935: ABC transporter substrate-binding protein [K01999]
- L8956_17960: ABC transporter substrate-binding protein [K01999]
- L8956_11610: branched-chain amino acid ABC transporter permease [K01997]
- L8956_17930: branched-chain amino acid ABC transporter permease [K01997]
- L8956_17955: branched-chain amino acid ABC transporter permease [K01997]
- L8956_11615: branched-chain amino acid ABC transporter permease [K01998]
- L8956_17925: branched-chain amino acid ABC transporter permease [K01998]
- L8956_17950: branched-chain amino acid ABC transporter permease [K01998]
- L8956_11620: ABC transporter ATP-binding protein [K01995]
- L8956_17920: ABC transporter ATP-binding protein [K01995]
- L8956_17945: ABC transporter ATP-binding protein [K01995]
- L8956_11625: ABC transporter ATP-binding protein [K01996]
- L8956_17915: ABC transporter ATP-binding protein [K01996]
- L8956_17940: ABC transporter ATP-binding protein [K01996]
- L8956_06160: fatty acid--CoA ligase family protein [K01897; EC 6.2.1.3]
- L8956_07250: long-chain fatty acid--CoA ligase [K01897; EC 6.2.1.3]
- L8956_10180: long-chain fatty acid--CoA ligase [K01897; EC 6.2.1.3]
- L8956_10210: long-chain fatty acid--CoA ligase [K01897; EC 6.2.1.3]
- L8956_10560: long-chain-fatty-acid--CoA ligase [K01897; EC 6.2.1.3]
- L8956_11550: long-chain fatty acid--CoA ligase [K01897; EC 6.2.1.3]
- L8956_18530: long-chain-fatty-acid--CoA ligase [K01897; EC 6.2.1.3]
- L8956_10540: GTP cyclohydrolase II [K01497; EC 3.5.4.25]
- L8956_24385: GTP cyclohydrolase II [K01497; EC 3.5.4.25]
- ribD (L8956_24380): bifunctional diaminohydroxyphosphoribosylaminopyrimidine deaminase/5-amino-6-(5-phosphoribosylamino)uracil reductase RibD [K11752; EC 3.5.4.26, 1.1.1.193]
- L8956_13495: DMT family transporter [K09936]
- L8956_26200: response regulator transcription factor [K14983]
- L8956_13490: peptide ABC transporter substrate-binding protein [K15580]
- L8956_13485: ABC transporter permease [K15581]
- L8956_13475: ABC transporter ATP-binding protein [K15583]
- L8956_13470: ATP-binding cassette domain-containing protein [K10823]
- L8956_07075: oligopeptide ABC transporter substrate-binding protein [K02035]
- L8956_19835: ABC transporter substrate-binding protein [K02035]
- L8956_21425: glutathione ABC transporter substrate-binding protein [K02035]
- L8956_21440: glutathione ABC transporter substrate-binding protein [K02035]
- L8956_25455: ABC transporter substrate-binding protein [K02035]
- L8956_07065: ABC transporter permease [K02033]
- L8956_19830: ABC transporter permease [K02033]
- L8956_21450: ABC transporter permease [K02033]
- L8956_25450: ABC transporter permease [K02033]
- L8956_07070: ABC transporter permease [K02034]
- L8956_19825: ABC transporter permease subunit [K02034]
- L8956_21445: ABC transporter permease [K02034]
- L8956_25445: ABC transporter permease [K02034]
- L8956_07055: ABC transporter ATP-binding protein [K02031]
- L8956_21455: ABC transporter ATP-binding protein [K02031]
- L8956_25465: ABC transporter ATP-binding protein [K02031]
- L8956_07060: ATP-binding cassette domain-containing protein [K02032]
- L8956_19815: dipeptide/oligopeptide/nickel ABC transporter ATP-binding protein [K02032]
- L8956_21460: dipeptide ABC transporter ATP-binding protein [K02032]
- L8956_25460: dipeptide ABC transporter ATP-binding protein [K02032]
- yidC (L8956_07110): membrane protein insertase YidC [K03217]
- spoIIIJ (L8956_26530): YidC family membrane integrase SpoIIIJ [K03217]
- L8956_06190: competence protein ComK [K02250]
- L8956_20790: competence protein ComK [K02250]
- secDF (L8956_18030): protein translocase subunit SecDF [K12257]
- secE (L8956_00625): preprotein translocase subunit SecE [K03073]
- secG (L8956_24935): preprotein translocase subunit SecG [K03075]
- secY (L8956_00800): preprotein translocase subunit SecY [K03076]
- yajC (L8956_18055): preprotein translocase subunit YajC [K03210]
- secA (L8956_25210): preprotein translocase subunit SecA [K03070; EC 7.4.2.8]
- secA (L8956_25365): preprotein translocase subunit SecA [K03070; EC 7.4.2.8]
- ftsY (L8956_08255): signal recognition particle-docking protein FtsY [K03110]
- ffh (L8956_08265): signal recognition particle protein [K03106; EC 3.6.5.4]
- L8956_24795: response regulator transcription factor [K07692]
- L8956_25260: response regulator transcription factor [K07692]
- L8956_25750: response regulator [K02490]
- L8956_18155: sporulation initiation phosphotransferase [K06375; EC 2.7.-.-]
- spo0A (L8956_16775): sporulation transcription factor Spo0A [K07699]
- L8956_10500: helix-turn-helix domain-containing protein [K20480]
- L8956_21755: S8 family serine peptidase [K20486; EC 3.4.21.-]
- L8956_17910: peptidase S8
